EMBL GEMs Mycobacterium sinense E1572: Reactions with no subsystem
Organism: Mycobacterium sinense E1572
15 reactions and 11 genes.

- (S)-3-Hydroxydodecanoyl-CoA ⇌ H2O + Trans Dodec 2 enoyl CoA in the cytosol. 3 hydroxyacyl CoA dehydratase  3 hydroxydodecanoyl CoA, encoded by WP_064921926.1.
- (S)-2-Acetolactate + H+ + NADPH → (R)-2,3-Dihydroxy-3-methylbutanoate + NADP+ in the cytosol. Acetohydroxy acid isomeroreductase (EC 1.1.1.86), encoded by WP_064923638.1.
- 3-Oxohexanoyl-CoA + CoA → Acetyl-CoA + Butanoyl-CoA in the cytosol. 3-ketoacyl-CoA thiolase (EC 2.3.1.9), encoded by WP_064920226.1 or WP_064923534.1 or WP_064924260.1.
- 3-Oxooctanoyl-CoA + CoA → Acetyl-CoA + Hexanoyl-CoA (n-C6:0CoA) in the cytosol. 3-ketoacyl-CoA thiolase (EC 2.3.1.9), encoded by WP_064920226.1 or WP_064923534.1 or WP_064924260.1.
- 3-Oxodecanoyl-CoA + CoA → Acetyl-CoA + Octanoyl-CoA (n-C8:0CoA) in the cytosol. 3-ketoacyl-CoA thiolase (EC 2.3.1.9), encoded by WP_064920226.1 or WP_064923534.1 or WP_064924260.1.
- 3-Oxododecanoyl-CoA + CoA → Acetyl-CoA + Decanoyl-CoA (n-C10:0CoA) in the cytosol. 3-ketoacyl-CoA thiolase (EC 2.3.1.9), encoded by WP_064920226.1 or WP_064923534.1 or WP_064924260.1.
- 3-Oxotetradecanoyl-CoA + CoA → Acetyl-CoA + Dodecanoyl-CoA (n-C12:0CoA) in the cytosol. 3-ketoacyl-CoA thiolase (EC 2.3.1.9), encoded by WP_064920226.1 or WP_064923534.1 or WP_064924260.1.
- 3-Oxohexadecanoyl-CoA + CoA → Acetyl-CoA + Tetradecanoyl-CoA (n-C14:0CoA) in the cytosol. 3-ketoacyl-CoA thiolase (EC 2.3.1.9), encoded by WP_064920226.1 or WP_064923534.1 or WP_064924260.1.
- Nicotinate D-ribonucleotide + Diphosphate ⇌ H+ + Nicotinate + 5-Phospho-alpha-D-ribose 1-diphosphate in the cytosol. Nicotinate phosphoribosyltransferase, encoded by WP_082952673.1.
- H2O + 2-Oxopent-4-enoate → 4-Hydroxy-2-oxopentanoate in the cytosol. OP4ENH3 (EC 4.2.1.80), encoded by WP_064922074.1.
- 3-Phospho-D-glycerate ⇌ D-Glycerate 2-phosphate in the cytosol. Phosphoglycerate mutase (EC 5.4.2.12), encoded by WP_064920764.1 or WP_064923705.1.
- D-Glucose 6-phosphate + H2O → D-Glucose + Phosphate in the cytosol. PPGKr (EC 3.1.3.9), encoded by WP_064921521.1.
- 2 Reduced glutathione + S-Sulfo-L-cysteine ⇌ L-Cysteine + Oxidized glutathione + H+ + Sulfite in the cytosol. SCYSSL, no gene assigned.
- L-Cysteine + H+ + NADPH → L-Alanine + Hydrogen sulfide + NADP+ in the cytosol. Cysteine lyase (nadph), encoded by WP_064922760.1.
- 0.000215957 10-Formyltetrahydrofolate + 0.497466 L-Alanine + 0.000215957 S-Adenosyl-L-methionine + 0.286451 L-Arginine + 0.233442 L-Asparagine + 0.233442 L-Aspartate + 52.4155 ATP + 0.00504062 Calcium + 0.00504062 Chloride + 0.000557809 CoA + 9.68419e-05 Co2+ + 0.129292 CTP + 0.000686609 Cu2+ + 0.0886878 L-Cysteine + 0.0253397 DATP + 0.0261638 DCTP + 0.0261638 DGTP + 0.0253397 DTTP + 0.000215957 FAD + 0.00650293 Fe2+ + 0.00756142 Fe3+ + 0.254849 L-Glutamine + 0.254849 L-Glutamate + 0.59329 Glycine + 0.208303 GTP + 47.0666 H2O + 0.0917461 L-Histidine + 0.281354 L-Isoleucine + 0.189029 Potassium + 0.436303 L-Leucine + 0.332324 L-Lysine + 0.148832 L-Methionine + 0.00840103 Magnesium + 0.000215957 5,10-Methylenetetrahydrofolate + 0.000669178 Mn2+ + 9.68419e-05 Menaquinol 8 + 0.00177318 NAD+ + 0.000432883 NADP+ + 0.179414 L-Phenylalanine + 0.214074 L-Proline + 0.000215957 Pyridoxal 5'-phosphate + 0.000215957 Riboflavin + 0.208977 L-Serine + 0.004201 Sulfate + 0.000215957 5,6,7,8-Tetrahydrofolate + 0.000215957 Thiamine diphosphate + 0.245675 L-Threonine + 0.0550478 L-Tryptophan + 0.133541 L-Tyrosine + 0.0968419 Undecaprenyl-diphospho-N-acetylmuramoyl-(N-acetylglucosamine)-L-ala-D-glu-meso-2,6-diaminopimeloyl-D-ala-D-ala + 0.139553 UTP + 0.409798 L-Valine + 0.000330231 Zinc → 52.2462 ADP + 52.2462 H+ + 52.242 Phosphate + 0.749462 Diphosphate in the cytosol. Biomass reaction, no gene assigned.

Genes: WP_064922760.1, WP_064921926.1, WP_064923638.1, WP_064920226.1, WP_064923534.1, WP_064924260.1, WP_082952673.1, WP_064922074.1, WP_064920764.1, WP_064923705.1, WP_064921521.1